L-isoleucine biosynthesis in Sphingobium yanoikuyae ATCC 51230

Class: Amino-acid biosynthesis. Proteins placed by automatic annotation (unreviewed entries).

Sub-pathway: L-isoleucine from 2-oxobutanoate
Step 1 of 4: acetolactate synthase (EC 2.2.1.6). Genes: HMPREF9718_04027 (K9CNS6), HMPREF9718_04029 (K9D7N4)
  2 pyruvate + H(+) = (2S)-2-acetolactate + CO2 [RHEA:25249]
Step 2 of 4: ketol-acid reductoisomerase (NADP(+)) (EC 1.1.1.86); ketol-acid reductoisomerase [NAD(P)(+)] (EC 1.1.1.383). Genes: ilvC (HMPREF9718_04026, K9D3K6)
  (2R)-2,3-dihydroxy-3-methylbutanoate + NADP(+) = (2S)-2-acetolactate + NADPH + H(+) [RHEA:22068]
  (2R,3R)-2,3-dihydroxy-3-methylpentanoate + NADP(+) = (S)-2-ethyl-2-hydroxy-3-oxobutanoate + NADPH + H(+) [RHEA:13493]
Step 3 of 4: dihydroxy-acid dehydratase (EC 4.2.1.9). Genes: ilvD (HMPREF9718_04335, K9D1X0)
  (2R,3R)-2,3-dihydroxy-3-methylpentanoate = (S)-3-methyl-2-oxopentanoate + H2O [RHEA:27694]
  (2R)-2,3-dihydroxy-3-methylbutanoate = 3-methyl-2-oxobutanoate + H2O [RHEA:24809]
Step 4 of 4: branched-chain-amino-acid transaminase (EC 2.6.1.42). Genes: HMPREF9718_02273 (K9DB28)
  L-leucine + 2-oxoglutarate = 4-methyl-2-oxopentanoate + L-glutamate [RHEA:18321]
  L-valine + 2-oxoglutarate = 3-methyl-2-oxobutanoate + L-glutamate [RHEA:24813]
  L-isoleucine + 2-oxoglutarate = (S)-3-methyl-2-oxopentanoate + L-glutamate [RHEA:24801]
